# Monobactam biosynthesis - Nocardioides panacis
KEGG pathway nps00261
Organism: Nocardioides panacis (Prokaryotes > Bacteria > Actinomycetota > Nocardioides)
Genes are placed on KEGG's reference pathway by orthology. The organism may not use every step.
Class: Metabolism > Biosynthesis of other secondary metabolites

Reactions:
L-Aspartate => 4-Phospho-L-aspartate. ATP + L-Aspartate <=> ADP + 4-Phospho-L-aspartate (R00480, EC 2.7.2.4). Catalysed by aspartate kinase: KRR39_18845.
Sulfate => Adenylyl sulfate. ATP + Sulfate <=> Diphosphate + Adenylyl sulfate (R00529, EC 2.7.7.4). Catalysed by sulfate adenylyltransferase subunit 1: KRR39_22630; sulfate adenylyltransferase subunit 2: KRR39_22635; sulfate adenylyltransferase: cysC (KRR39_22680).
Pyruvate + L-Aspartate 4-semialdehyde => (2S,4S)-4-Hydroxy-2,3,4,5-tetrahydrodipicolinate. L-Aspartate 4-semialdehyde + Pyruvate <=> (2S,4S)-4-Hydroxy-2,3,4,5-tetrahydrodipicolinate + H2O (R10147, EC 4.3.3.7). Catalysed by 4-hydroxy-tetrahydrodipicolinate synthase: dapA (KRR39_04965).
(2S,4S)-4-Hydroxy-2,3,4,5-tetrahydrodipicolinate => 2,3,4,5-Tetrahydrodipicolinate. 2,3,4,5-Tetrahydrodipicolinate + NAD+ + H2O <=> (2S,4S)-4-Hydroxy-2,3,4,5-tetrahydrodipicolinate + NADH + H+ (R04198, EC 1.17.1.8). Catalysed by 4-hydroxy-tetrahydrodipicolinate reductase: dapB (KRR39_04855).
(2S,4S)-4-Hydroxy-2,3,4,5-tetrahydrodipicolinate => 2,3,4,5-Tetrahydrodipicolinate. 2,3,4,5-Tetrahydrodipicolinate + NADP+ + H2O <=> (2S,4S)-4-Hydroxy-2,3,4,5-tetrahydrodipicolinate + NADPH + H+ (R04199, EC 1.17.1.8). Catalysed by 4-hydroxy-tetrahydrodipicolinate reductase: dapB.
(S)-4-Hydroxymandelate => 4-Hydroxyphenylglyoxylate. (S)-4-Hydroxymandelate + Oxygen <=> 4-Hydroxyphenylglyoxylate + Hydrogen peroxide (R06633, EC 1.1.3.46). Catalysed by 4-hydroxymandelate oxidase: KRR39_10975.
